A KEGG organism pathway
Organism: Dreissena polymorpha (zebra mussel) (Eukaryotes > Animals > other Protostomes > Mollusks)
Derived from the reference map by orthology, which does not show that the pathway is active here.

Reaction sequence 1
1) alpha-D-Glucose => alpha-D-Glucose 6-phosphate. ATP + alpha-D-Glucose <=> ADP + alpha-D-Glucose 6-phosphate (R01786, EC 2.7.1.1). Catalysed by hexokinase: 127852834, 127852836, 127857141, 127857177. Alternatively: alpha-D-Glucose + ADP <=> alpha-D-Glucose 6-phosphate + AMP (R09085, EC 2.7.1.147). Catalysed by ADP-dependent glucokinase: 127874860, 127879245.
2) alpha-D-Glucose 6-phosphate <=> D-Fructose 6-phosphate (R13199, EC 5.3.1.9). Catalysed by glucose-6-phosphate isomerase: 127845154.
3) D-Fructose 6-phosphate => D-Fructose 1,6-bisphosphate. ATP + D-Fructose 6-phosphate <=> ADP + D-Fructose 1,6-bisphosphate (R00756, EC 2.7.1.11). Catalysed by 6-phosphofructokinase 1: 127864805.
4) D-Fructose 1,6-bisphosphate <=> Glycerone phosphate + D-Glyceraldehyde 3-phosphate (R01068, EC 4.1.2.13). Catalysed by fructose-bisphosphate aldolase, class I: 127852125, 127853364.
5) Glycerone phosphate <=> D-Glyceraldehyde 3-phosphate. D-Glyceraldehyde 3-phosphate <=> Glycerone phosphate (R01015, EC 5.3.1.1). Catalysed by triosephosphate isomerase (TIM): 127832059.
6) D-Glyceraldehyde 3-phosphate <=> 3-Phospho-D-glyceroyl phosphate. D-Glyceraldehyde 3-phosphate + Orthophosphate + NAD+ <=> 3-Phospho-D-glyceroyl phosphate + NADH + H+ (R01061, EC 1.2.1.12). Catalysed by glyceraldehyde 3-phosphate dehydrogenase (phosphorylating): 127832413.
7) 3-Phospho-D-glyceroyl phosphate <=> 3-Phospho-D-glycerate. ATP + 3-Phospho-D-glycerate <=> ADP + 3-Phospho-D-glyceroyl phosphate (R01512, EC 2.7.2.3). Catalysed by phosphoglycerate kinase: 127877964.
8) 3-Phospho-D-glycerate <=> 2-Phospho-D-glycerate. 2-Phospho-D-glycerate <=> 3-Phospho-D-glycerate (R01518, EC 5.4.2.11). Catalysed by 2,3-bisphosphoglycerate-dependent phosphoglycerate mutase: 127841172.
9) 2-Phospho-D-glycerate <=> Phosphoenolpyruvate. 2-Phospho-D-glycerate <=> Phosphoenolpyruvate + H2O (R00658, EC 4.2.1.11). Catalysed by enolase 1/2/3: 127843001; enolase 4: 127879808.
10) Phosphoenolpyruvate => Pyruvate. ATP + Pyruvate <=> ADP + Phosphoenolpyruvate (R00200, EC 2.7.1.40). Catalysed by pyruvate kinase: 127848826.

Reaction sequence 2
1) Oxaloacetate => Phosphoenolpyruvate. GTP + Oxaloacetate <=> GDP + Phosphoenolpyruvate + CO2 (R00431, EC 4.1.1.32). Catalysed by phosphoenolpyruvate carboxykinase (GTP): 127831675, 127846489, 127846490. Alternatively: ITP + Oxaloacetate <=> IDP + Phosphoenolpyruvate + CO2 (R00726, EC 4.1.1.32). Catalysed by phosphoenolpyruvate carboxykinase (GTP): 127831675, 127846489, 127846490.
2) Phosphoenolpyruvate <=> 2-Phospho-D-glycerate. Reaction R00658 (127843001, 127879808), as in step 9 of reaction sequence 1.
3) 2-Phospho-D-glycerate <=> 3-Phospho-D-glycerate. Reaction R01518 (127841172), as in step 8 of reaction sequence 1.
4) 3-Phospho-D-glycerate <=> 3-Phospho-D-glyceroyl phosphate. Reaction R01512 (127877964), as in step 7 of reaction sequence 1.
5) 3-Phospho-D-glyceroyl phosphate <=> D-Glyceraldehyde 3-phosphate. Reaction R01061 (127832413), as in step 6 of reaction sequence 1.
6) D-Glyceraldehyde 3-phosphate <=> Glycerone phosphate. Reaction R01015 (127832059), as in step 5 of reaction sequence 1.
7) Glycerone phosphate + D-Glyceraldehyde 3-phosphate <=> D-Fructose 1,6-bisphosphate. Reaction R01068 (127852125, 127853364), as in step 4 of reaction sequence 1.
8) D-Fructose 1,6-bisphosphate => D-Fructose 6-phosphate. D-Fructose 1,6-bisphosphate + H2O <=> D-Fructose 6-phosphate + Orthophosphate (R00762, EC 3.1.3.11). Catalysed by fructose-1,6-bisphosphatase I: 127879523, 127879524.

Reaction sequence 3
1) Pyruvate + Thiamin diphosphate => 2-(alpha-Hydroxyethyl)thiamine diphosphate. Pyruvate + Thiamin diphosphate <=> 2-(alpha-Hydroxyethyl)thiamine diphosphate + CO2 (R00014, EC 1.2.4.1). Catalysed by pyruvate dehydrogenase E1 component subunit alpha: 127851402, 127866965; pyruvate dehydrogenase E1 component subunit beta: 127869105.
2) 2-(alpha-Hydroxyethyl)thiamine diphosphate + Enzyme N6-(lipoyl)lysine <=> [Dihydrolipoyllysine-residue acetyltransferase] S-acetyldihydrolipoyllysine + Thiamin diphosphate (R03270, EC 1.2.4.1). Catalysed by pyruvate dehydrogenase E1 component subunit alpha: 127851402, 127866965; pyruvate dehydrogenase E1 component subunit beta: 127869105.
3) [Dihydrolipoyllysine-residue acetyltransferase] S-acetyldihydrolipoyllysine <=> Acetyl-CoA + Enzyme N6-(dihydrolipoyl)lysine. Acetyl-CoA + Enzyme N6-(dihydrolipoyl)lysine <=> CoA + [Dihydrolipoyllysine-residue acetyltransferase] S-acetyldihydrolipoyllysine (R02569, EC 2.3.1.12). Catalysed by pyruvate dehydrogenase E2 component (dihydrolipoyllysine-residue acetyltransferase): 127836996, 127864843.
  Alternative to steps 1-3: Pyruvate => Acetyl-CoA. Pyruvate + CoA + NAD+ <=> Acetyl-CoA + CO2 + NADH + H+ (R00209, EC 1.2.1.104). Catalysed by pyruvate dehydrogenase E1 component subunit alpha: 127851402, 127866965; pyruvate dehydrogenase E1 component subunit beta: 127869105; dihydrolipoyl dehydrogenase: 127881531; pyruvate dehydrogenase E2 component (dihydrolipoyllysine-residue acetyltransferase): 127836996, 127864843.
4) Enzyme N6-(dihydrolipoyl)lysine <=> Enzyme N6-(lipoyl)lysine. Enzyme N6-(dihydrolipoyl)lysine + NAD+ <=> Enzyme N6-(lipoyl)lysine + NADH + H+ (R07618, EC 1.8.1.4). Catalysed by dihydrolipoyl dehydrogenase: 127881531.

Further reactions
  alpha-D-Glucose <=> beta-D-Glucose (R01602, EC 5.1.3.3). Catalysed by aldose 1-epimerase: 127832198, 127873077, 127873503, 127874783, 127874942, 127875393.
  beta-D-Glucose => beta-D-Glucose 6-phosphate. ATP + beta-D-Glucose <=> ADP + beta-D-Glucose 6-phosphate (R01600, EC 2.7.1.1). Catalysed by hexokinase: 127852834, 127852836, 127857141, 127857177.
  beta-D-Glucose <=> beta-D-Glucose 6-phosphate. beta-D-Glucose + ADP <=> beta-D-Glucose 6-phosphate + AMP (R09086, EC 2.7.1.147). Catalysed by ADP-dependent glucokinase: 127874860, 127879245.
  alpha-D-Glucose 6-phosphate => alpha-D-Glucose. alpha-D-Glucose 6-phosphate + H2O <=> alpha-D-Glucose + Orthophosphate (R01788, EC 3.1.3.9). Catalysed by glucose-6-phosphatase: 127859499.
  alpha-D-Glucose 6-phosphate <=> beta-D-Glucose 6-phosphate (R02739, EC 5.1.3.15, 5.3.1.9). Catalysed by glucose-6-phosphate 1-epimerase: 127842638; glucose-6-phosphate isomerase: 127845154.
  alpha-D-Glucose 6-phosphate <=> beta-D-Fructose 6-phosphate (R02740, EC 5.3.1.9). Catalysed by glucose-6-phosphate isomerase: 127845154.
  2,3-Bisphospho-D-glycerate => 2-Phospho-D-glycerate. 2,3-Bisphospho-D-glycerate + H2O <=> 2-Phospho-D-glycerate + Orthophosphate (R09532, EC 3.1.3.80). Catalysed by multiple inositol-polyphosphate phosphatase / 2,3-bisphosphoglycerate 3-phosphatase: 127865989, 127866007, 127866008.
  Acetate => Acetyl-CoA. ATP + Acetate + CoA <=> AMP + Diphosphate + Acetyl-CoA (R00235, EC 6.2.1.1). Catalysed by acetyl-CoA synthetase: 127861662, 127871028.
  Acetaldehyde <=> Acetate. Acetaldehyde + NAD+ + H2O <=> Acetate + NADH + H+ (R00710, EC 1.2.1.3). Catalysed by aldehyde dehydrogenase (NAD+): 127833728, 127845412, 127853030, 127853031, 127877051; aldehyde dehydrogenase family 9 member A1: 127877684; aldehyde dehydrogenase family 7 member A1: 127880145.
  Acetaldehyde <=> Acetate. Acetaldehyde + NADP+ + H2O <=> Acetate + NADPH + H+ (R00711, EC 1.2.1.5). Catalysed by aldehyde dehydrogenase (NAD(P)+): 127834923, 127881352.
  Ethanol <=> Acetaldehyde. Ethanol + NAD+ <=> Acetaldehyde + NADH + H+ (R00754, EC 1.1.1.1). Catalysed by S-(hydroxymethyl)glutathione dehydrogenase / alcohol dehydrogenase: 127868073.
  D-Glucose 1-phosphate <=> alpha-D-Glucose 6-phosphate (R00959, EC 5.4.2.2). Catalysed by phosphoglucomutase / phosphopentomutase: 127877249, 127877771.

Compounds on the reference map, across all species
Pyruvate; Acetyl-CoA; D-Glucose; Acetate; Oxaloacetate; Thiamin diphosphate; Phosphoenolpyruvate; Acetaldehyde; D-Fructose 6-phosphate; D-Glucose 1-phosphate; Glycerone phosphate; D-Glyceraldehyde 3-phosphate; (S)-Lactate; 3-Phospho-D-glycerate; beta-D-Glucose; 3-Phospho-D-glyceroyl phosphate; alpha-D-Glucose; D-Fructose 1,6-bisphosphate; Ethanol; 2-Phospho-D-glycerate; alpha-D-Glucose 6-phosphate; 2,3-Bisphospho-D-glycerate; beta-D-Glucose 6-phosphate; Salicin; 2-(alpha-Hydroxyethyl)thiamine diphosphate; Arbutin; Arbutin 6-phosphate; Salicin 6-phosphate; Enzyme N6-(lipoyl)lysine; Enzyme N6-(dihydrolipoyl)lysine; [Dihydrolipoyllysine-residue acetyltransferase] S-acetyldihydrolipoyllysine

Name of this pathway: Glycolysis / Gluconeogenesis - Dreissena polymorpha (zebra mussel)
KEGG pathway dpol00010
Class: Metabolism > Carbohydrate metabolism

Glycolysis is the process of converting glucose into pyruvate and generating small amounts of ATP (energy) and NADH (reducing power). It is a central pathway that produces important precursor metabolites: six-carbon compounds of glucose-6P and fructose-6P and three-carbon compounds of glycerone-P, glyceraldehyde-3P, glycerate-3P, phosphoenolpyruvate, and pyruvate. Acetyl-CoA, another important precursor metabolite, is produced by oxidative decarboxylation of pyruvate. When the enzyme genes of this pathway are examined in completely sequenced genomes, the reaction steps of three-carbon compounds from glycerone-P to pyruvate form a conserved core module, which is found in almost all organisms and which sometimes contains operon structures in bacterial genomes. Gluconeogenesis is a synthesis pathway of glucose from noncarbohydrate precursors. It is essentially a reversal of glycolysis with minor variations of alternative paths.

Modules complete in this genome
  Glycolysis, core module involving three-carbon compounds (M00002)
  Gluconeogenesis, oxaloacetate => fructose-6P (M00003)
  Glycolysis (Embden-Meyerhof pathway), glucose => pyruvate (M00001)
  Pyruvate oxidation, pyruvate => acetyl-CoA (M00307)

Related pathways
  Citrate cycle (TCA cycle); Pentose phosphate pathway; Starch and sucrose metabolism; Pyruvate metabolism; Propanoate metabolism
